Protein processing in endoplasmic reticulum - Burkholderia orbicola
KEGG pathway bcm04141
Organism: Burkholderia orbicola (Prokaryotes > Bacteria > Betaproteobacteria > Burkholderia)
Derived from the reference map by orthology, which does not show that the pathway is active here.
Class: Genetic Information Processing > Folding, sorting and degradation

Genes
  Bcenmc03_2368: heat shock protein Hsp90 [K04079]
  Bcenmc03_1234: heat shock protein Hsp20 [K13993]
  Bcenmc03_1235: heat shock protein Hsp20 [K13993]
  Bcenmc03_6252: heat shock protein Hsp20 [K13993]
  Bcenmc03_6253: heat shock protein Hsp20 [K13993]
